Oxidoreductases: acting on paired donors, with incorporation or reduction of molecular oxygen. The oxygen incorporated need not be derived from O2 (EC 1.14) in the metabolic network rhea_VIBCH of Vibrio cholerae serotype O1 (strain ATCC 39315 / El Tor Inaba N16961)

- phenylalanine 4-monooxygenase: (6R)-L-erythro-5,6,7,8-tetrahydrobiopterin + O2 + L-phenylalanine <=> L-tyrosine + (4aS,6R)-4a-hydroxy-L-erythro-5,6,7,8-tetrahydrobiopterin [generic compartment 1]. Genes: VC_A0828. EC 1.14.16.1
- heme oxygenase (biliverdin-IX-beta and delta-forming): 3 AH2 + heme b + 3 O2 <=> biliverdin IXdelta + Fe(2+) + 3 A + CO + 3 H2O [generic compartment 1]. Genes: VC_A0907. EC 1.14.99.58
- heme oxygenase (biliverdin-IX-beta and delta-forming): biliverdin IXbeta + Fe(2+) + 3 A + CO + 3 H2O <=> 3 AH2 + heme b + 3 O2 [generic compartment 1]. Genes: VC_A0907. EC 1.14.99.58
- nitric oxide dioxygenase: 2 nitric oxide + NADH + 2 O2 <=> NAD(+) + H(+) + 2 nitrate [generic compartment 1]. Genes: VC_A0183. EC 1.14.12.17
- nitric oxide dioxygenase: 2 nitric oxide + NADPH + 2 O2 <=> NADP(+) + H(+) + 2 nitrate [generic compartment 1]. Genes: VC_A0183. EC 1.14.12.17
